A KEGG organism pathway
Organism: Ignavigranum ruoffiae (Prokaryotes > Bacteria > Bacilli > Ignavigranum)
The steps and any description are KEGG's general ones. This genome's genes are matched to them by orthology.
Only part of this genome's gene assignments is listed here.

Genes
  ligA (M0R79_05860): DNA ligase (NAD+) [K01972; EC 6.5.1.2]
  dnaB (M0R79_03070): replicative DNA helicase [K02314; EC 5.6.2.3]
  dnaG (M0R79_07975): DNA primase [K02316; EC 2.7.7.101]
  polA (M0R79_00400): DNA polymerase I [K02335; EC 2.7.7.7]
  M0R79_08120: DNA polymerase III subunit alpha [K02337; EC 2.7.7.7]
  dnaN (M0R79_03120): DNA polymerase III subunit beta [K02338; EC 2.7.7.7]
  holA (M0R79_07005): DNA polymerase III subunit delta [K02340; EC 2.7.7.7]
  dnaX (M0R79_03725): DNA polymerase III subunit gamma/tau [K02343; EC 2.7.7.7]

This pathway is DNA replication - Ignavigranum ruoffiae.
KEGG pathway iru03030
Class: Genetic Information Processing > Replication and repair
